Organism: Trifolium pratense

Inferred computationally, by protein orthology, from the curated rice pathway; names of forms and residue numbers follow that pathway's proteins.

Steps in order:

1. GA14+O2+alpha-ketoglutarate->GA37+CO2+succinate
Inputs: GA14 + O2 + 2OG
Outputs: GA37 + CO2 + SUCCA
Takes place in: cytosol
Where:
  GA14 = gibberellin A14
  2OG = 2-oxoglutarate(2-)
  GA37 = gibberellin A37
  SUCCA = succinate(2-)
Leads to: step 2

2. GA37+alpha-ketoglutarate+O2->GA36+succinate+CO2+H2O
Inputs: GA37 + 2OG + O2
Outputs: GA36 + SUCCA + CO2 + H2O
Takes place in: cytosol
Where:
  GA36 = gibberellin A36
Leads to: step 3

3. GA36+O2+alpha-ketoglutarate->GA4+succinate+CO2
Inputs: GA36 + O2 + 2OG
Outputs: GA4 + SUCCA + CO2
Takes place in: cytosol
Where:
  GA4 = gibberellin A4

These steps make up the pathway: Gibberellin biosynthesis II (early C-3 hydroxylation)
Plant Reactome R-TPR-1119377; GO: gibberellin biosynthetic process (GO:0009686)

Parent pathway: Hormone signaling, transport, and metabolism